# Biosynthesis of siderophore group nonribosomal peptides - Streptomyces nigra
KEGG pathway snz01053
Organism: Streptomyces nigra (Prokaryotes > Bacteria > Actinomycetota > Streptomyces)
Projected from a reference pathway through KEGG orthologs, so not all of it need apply to this organism.
Only part of this genome's gene assignments is listed here.
Class: Metabolism > Metabolism of terpenoids and polyketides

Reactions:
  2,3-Dihydroxybenzoate => Enterochelin. 6 ATP + 3 2,3-Dihydroxybenzoate + 3 L-Serine <=> Enterochelin + 6 AMP + 6 Diphosphate (R07644, EC 6.3.2.14). Catalysed by enterobactin synthetase component D / holo-[acyl-carrier protein] synthase: DC008_29210.
